Pathway: Arabinogalactan biosynthesis - Mycobacterium - Corynebacterium glyciniphilum
KEGG pathway cgy00572
Organism: Corynebacterium glyciniphilum (Prokaryotes > Bacteria > Actinomycetota > Corynebacterium)
Projected from a reference pathway through KEGG orthologs, so not all of it need apply to this organism.
Class: Metabolism > Glycan biosynthesis and metabolism

[Galactofuranan biosynthesis, decaprenyl phosphate + UDP-GlcNAc (+ dTDP-Rha/UDP-Galf) => GL-5 (module M00888, complete in this genome)]
Step 1: Decaprenol phosphate + UDP-N-acetyl-D-glucosamine => GlcNAc-pyrophosphoryldecaprenol. UDP-N-acetyl-D-glucosamine + Decaprenol phosphate <=> UMP + GlcNAc-pyrophosphoryldecaprenol (R12075, EC 2.7.8.35). Catalysed by UDP-GlcNAc:undecaprenyl-phosphate/decaprenyl-phosphate GlcNAc-1-phosphate transferase: wecA (CGLY_06700).
Step 2: GlcNAc-pyrophosphoryldecaprenol + dTDP-L-rhamnose => Rhamnosyl-N-acetyl-glucosaminyl-decaprenyl diphosphate. dTDP-L-rhamnose + GlcNAc-pyrophosphoryldecaprenol <=> dTDP + Rhamnosyl-N-acetyl-glucosaminyl-decaprenyl diphosphate (R12077, EC 2.4.1.289). Catalysed by N-acetylglucosaminyl-diphospho-decaprenol L-rhamnosyltransferase: wbbL (CGLY_04515).
Step 3: Rhamnosyl-N-acetyl-glucosaminyl-decaprenyl diphosphate + UDP-alpha-D-galactofuranose => Glycolipid 3. UDP-alpha-D-galactofuranose + Rhamnosyl-N-acetyl-glucosaminyl-decaprenyl diphosphate <=> UDP + Glycolipid 3 (R12078, EC 2.4.1.287). Catalysed by rhamnopyranosyl-N-acetylglucosaminyl-diphospho-decaprenol beta-1,3/1,4-galactofuranosyltransferase: CGLY_15705.
Step 4: Glycolipid 3 => Glycolipid 4. UDP-alpha-D-galactofuranose + Glycolipid 3 <=> UDP + Glycolipid 4 (R12079, EC 2.4.1.287). Catalysed by rhamnopyranosyl-N-acetylglucosaminyl-diphospho-decaprenol beta-1,3/1,4-galactofuranosyltransferase: CGLY_15705.
Step 5: Glycolipid 4 => Glycolipid 5. UDP-alpha-D-galactofuranose + Glycolipid 4 <=> UDP + Glycolipid 5 (R12080, EC 2.4.1.288). Catalysed by galactofuranosylgalactofuranosylrhamnosyl-N-acetylglucosaminyl-diphospho-decaprenol beta-1,5/1,6-galactofuranosyltransferase: glfT2 (CGLY_15105).

[Further reactions]
- AGP + Trehalose monomycolate => mAGP. Trehalose monomycolate + AGP <=> alpha,alpha-Trehalose + mAGP (R13278, EC 2.3.1.-). Catalysed by diacylglycerol O-acyltransferase / trehalose O-mycolyltransferase / mycolyltransferase Ag85: CGLY_05355, CGLY_07310, cmtC2 (CGLY_15090).

[Other genes on the map]
- CGLY_15490: Arabinofuranosyl transferase A [K13686; EC 2.4.2.46]
- aftC (CGLY_08085): Arabinofuranosyl transferase C [K16647; EC 2.4.2.47]
- aftD (CGLY_14830): Putative arabinofuranosyltransferase D [K16648; EC 2.4.2.-]
- CGLY_04505: Putative transcriptional regulator, LytR-family [K27775]

[Modules complete in this genome]
- Galactofuranan biosynthesis, decaprenyl phosphate + UDP-GlcNAc (+ dTDP-Rha/UDP-Galf) => GL-5 (M00888)
